Oxidative phosphorylation - Streptomyces alfalfae
KEGG pathway ssia00190
Organism: Streptomyces alfalfae (Prokaryotes > Bacteria > Actinomycetota > Streptomyces)
Derived from the reference map by orthology, which does not show that the pathway is active here.
Class: Metabolism > Energy metabolism

Reactions:
* Succinate + Quinone => Fumarate + Hydroquinone. Quinone + Succinate <=> Hydroquinone + Fumarate (R02164, EC 1.3.5.1). Catalysed by succinate dehydrogenase flavoprotein subunit: sdhA (A7J05_04125), A7J05_13205, A7J05_14315; succinate dehydrogenase iron-sulfur subunit: A7J05_04120, A7J05_13210, A7J05_14320; succinate dehydrogenase cytochrome b subunit: A7J05_04130, A7J05_14305; succinate dehydrogenase membrane anchor subunit: A7J05_14310.
* Ubiquinone + NADH + H+ => Ubiquinol + NAD+. Ubiquinone + NADH + H+ + 4 H+ <=> Ubiquinol + NAD+ + 4 H+ (R11945, EC 7.1.1.2). Catalysed by NADH-quinone oxidoreductase subunit A: A7J05_15285, A7J05_15460; NADH-quinone oxidoreductase subunit B: A7J05_15280, A7J05_15455; NADH-quinone oxidoreductase subunit C: A7J05_15275, A7J05_15450; NADH-quinone oxidoreductase subunit D: A7J05_15445, A7J05_16230; NADH-quinone oxidoreductase subunit E: A7J05_15440; NADH-quinone oxidoreductase subunit F: A7J05_15435; NADH-quinone oxidoreductase subunit G: A7J05_15430; NADH-quinone oxidoreductase subunit H: A7J05_15270, A7J05_15425; NADH-quinone oxidoreductase subunit I: A7J05_15265, A7J05_15420; NADH-quinone oxidoreductase subunit J: A7J05_15260, A7J05_15415; NADH-quinone oxidoreductase subunit K: A7J05_15255, A7J05_15410; NADH-quinone oxidoreductase subunit L: A7J05_15250, A7J05_15405; NADH-quinone oxidoreductase subunit M: A7J05_15245, A7J05_15400; NADH-quinone oxidoreductase subunit N: A7J05_15240, A7J05_15395.

Other genes on the map:
* A7J05_06195: NADH dehydrogenase [K03885; EC 1.6.5.9]
* A7J05_18940: NADH dehydrogenase [K03885; EC 1.6.5.9]
* A7J05_21270: NADH dehydrogenase [K03885; EC 1.6.5.9]
* A7J05_30680: NADH dehydrogenase [K03885; EC 1.6.5.9]
* A7J05_33390: oxidoreductase [K03885; EC 1.6.5.9]
* A7J05_26130: ubiquinol-cytochrome C reductase [K03890; EC 7.1.1.8]
* A7J05_05715: ubiquinol-cytochrome c reductase cytochrome b subunit [K03891; EC 7.1.1.8]
* A7J05_26135: ubiquinol-cytochrome c reductase cytochrome b subunit [K03891; EC 7.1.1.8]
* A7J05_26125: cystathionine beta-lyase [K03889; EC 7.1.1.8]
* A7J05_27305: protoheme IX farnesyltransferase [K02257; EC 2.5.1.141]
* A7J05_26105: cytochrome C oxidase subunit IV [K27109; EC 7.1.1.9]
* A7J05_26120: cytochrome B [K02276; EC 7.1.1.9]
* A7J05_01375: cytochrome c oxidase subunit I [K02274; EC 7.1.1.9]
* A7J05_26100: cytochrome c oxidase subunit I [K02274; EC 7.1.1.9]
* A7J05_26095: cytochrome c oxidase subunit II [K02275; EC 7.1.1.9]
* A7J05_27320: cytochrome B [K02259; EC 1.17.99.9]
* A7J05_18180: cytochrome BD ubiquinol oxidase subunit I [K00425; EC 7.1.1.7]
* A7J05_18185: cytochrome d ubiquinol oxidase subunit II [K00426; EC 7.1.1.7]
* A7J05_04975: sugar-binding protein [K08738]
* A7J05_11985: F0F1 ATP synthase subunit alpha [K02111; EC 7.1.2.2, 7.2.2.1]
* A7J05_11975: F0F1 ATP synthase subunit beta [K02112; EC 7.1.2.2, 7.2.2.1]
* A7J05_11980: F0F1 ATP synthase subunit gamma [K02115]
* A7J05_11990: F0F1 ATP synthase subunit delta [K02113]
* A7J05_11970: ATP synthase F1 subunit epsilon [K02114]
* A7J05_12005: ATP synthase F0 subunit A [K02108]
* A7J05_11995: F0F1 ATP synthase subunit B [K02109]
* A7J05_12000: ATP synthase F0 subunit C [K02110]
* A7J05_16335: inorganic pyrophosphatase [K01507; EC 3.6.1.1]
* A7J05_19105: RNA degradosome polyphosphate kinase [K00937; EC 2.7.4.1]
* A7J05_02095: polyphosphate kinase 2 [K22468; EC 2.7.4.34]

Modules complete in this genome:
* NADH:quinone oxidoreductase, prokaryotes (M00144)
* Succinate dehydrogenase, prokaryotes (M00149)
* Cytochrome bc1 complex respiratory unit (M00151)
* Cytochrome c oxidase, prokaryotes (M00155)
* F-type ATPase, prokaryotes and chloroplasts (M00157)
